Organism: Homo sapiens

Components:
1. KRIT1 (Krev interaction trapped protein 1, UniProt O00522)
2. ITGB1BP1 (Integrin beta-1-binding protein 1, UniProt O14713)
3. PPEF1 (Serine/threonine-protein phosphatase with EF-hands 1, UniProt O14829)
4. CCM2 (Cerebral cavernous malformations 2 protein, UniProt Q9BSQ5)
5. TLNRD1 (Talin rod domain-containing protein 1, UniProt Q9H1K6)

hu.MAP: huMAP3_00340.1
Evidence: machine learning method evidence used in automatic assertion (ECO:0008004)

Complex: Predicted complex CCM2-ITGB1BP1-KRIT1-PPEF1 and others
Complex Portal accession: CPX-10644